FMN biosynthesis in Streptomyces violaceus subsp. violarus

Class: Cofactor biosynthesis. Proteins placed by automatic annotation (unreviewed entries).

Sub-pathway: FMN from riboflavin (ATP route)
Step 1 of 1: riboflavin kinase (EC 2.7.1.26); FAD synthase (EC 2.7.7.2). Genes: FHS41_006967 (A0A7W5F5B4)
  riboflavin + ATP = FMN + ADP + H(+) [RHEA:14357]
  FMN + ATP + H(+) = FAD + diphosphate [RHEA:17237]
